One subsystem of 2792979.8 (emmamglass/bacterialvaginosis_interactions), a genome-scale metabolic model of Gardnerella swidsinskii: 4 reactions and 2 genes.
The model file names no subsystems; reactions are grouped by the subsystem or pathway that their identifiers have in BiGG, VMH, KEGG or MetaCyc, so a group may be only a fragment of its pathway.
Identifiers like gva:HMPREF0424_1019 are KEGG genes, often of other species, which seem to stand in for this genome's matching genes.

reaction | equation | compartment | EC | gene rule | PMID
O-Phospho-4-hydroxy-L-threonine phospho-lyase (adding water) | 4-(Phosphonooxy)-threonine + H2O → 4-Hydroxy-L-threonine + Phosphate | cytosol | 4.2.3.1 | gva:HMPREF0424_1019 | -
PYRIDOXINE-4-DEHYDROGENASE-RXN | Pyridoxol + NADP ⇌ Pyridoxal + NADPH + H+ | cytosol | 1.1.1.65 | gva:HMPREF0424_0214 | -
ATP:pyridoxal 5'-phosphotransferase | ATP + Pyridoxal ⇌ ADP + Pyridoxal phosphate + H+ | cytosol | 2.7.1.35 | - | -
Pyridoxal 5-Phosphate Synthase | L-Glutamine + Glyceraldehyde3-phosphate + D-Ribulose5-phosphate → Pyridoxal phosphate + 3 H2O + Phosphate + L-Glutamate + H+ | cytosol | - | - | -

Subsystem: Vitamin B6 metabolism